Pathway: Arginine biosynthesis - Microbacterium suwonense
KEGG pathway msuw00220
Organism: Microbacterium suwonense (Prokaryotes > Bacteria > Actinomycetota > Microbacterium)
The steps and any description are KEGG's general ones. This genome's genes are matched to them by orthology.
Class: Metabolism > Amino acid metabolism

Ornithine-ammonia cycle (module M00978, complete in this genome):
(1) Ammonia => L-Glutamine. ATP + L-Glutamate + Ammonia <=> ADP + Orthophosphate + L-Glutamine (R00253, EC 6.3.1.2). Catalysed by glutamine synthetase: GCM10025863_07720.
(2) L-Glutamine => Carbamoyl phosphate. 2 ATP + L-Glutamine + HCO3- + H2O <=> 2 ADP + Orthophosphate + L-Glutamate + Carbamoyl phosphate (R00575, EC 6.3.5.5). Catalysed by carbamoyl-phosphate synthase large subunit: carB (GCM10025863_08870); carbamoyl-phosphate synthase small subunit: carA (GCM10025863_08850).
(3) Carbamoyl phosphate => L-Citrulline. Carbamoyl phosphate + L-Ornithine <=> Orthophosphate + L-Citrulline (R01398, EC 2.1.3.3). Catalysed by ornithine carbamoyltransferase: arcB (GCM10025863_04330).
(4) L-Citrulline => N-(L-Arginino)succinate. ATP + L-Citrulline + L-Aspartate <=> AMP + Diphosphate + N-(L-Arginino)succinate (R01954, EC 6.3.4.5). Catalysed by argininosuccinate synthase: argG (GCM10025863_24740).
(5) N-(L-Arginino)succinate => L-Arginine. N-(L-Arginino)succinate <=> Fumarate + L-Arginine (R01086, EC 4.3.2.1). Catalysed by argininosuccinate lyase: argH (GCM10025863_04340).
(6) L-Arginine => CO2 + Ammonia. L-Arginine + 2 H2O <=> L-Ornithine + CO2 + 2 Ammonia (R13308, EC 3.5.3.27). Catalysed by arginine dihydrolase: GCM10025863_30230.

Ornithine biosynthesis, glutamate => ornithine (module M00028, complete in this genome):
(1) L-Glutamate => N-Acetyl-L-glutamate. Acetyl-CoA + L-Glutamate <=> CoA + N-Acetyl-L-glutamate (R00259, EC 2.3.1.1). Catalysed by glutamate N-acetyltransferase / amino-acid N-acetyltransferase: argJ (GCM10025863_04290).
(2) N-Acetyl-L-glutamate => N-Acetyl-L-glutamate 5-phosphate. ATP + N-Acetyl-L-glutamate <=> ADP + N-Acetyl-L-glutamate 5-phosphate (R02649, EC 2.7.2.8). Catalysed by acetylglutamate kinase: GCM10025863_04310.
(3) N-Acetyl-L-glutamate 5-phosphate => N-Acetyl-L-glutamate 5-semialdehyde. N-Acetyl-L-glutamate 5-semialdehyde + Orthophosphate + NADP+ <=> N-Acetyl-L-glutamate 5-phosphate + NADPH + H+ (R03443, EC 1.2.1.38). Catalysed by N-acetyl-gamma-glutamyl-phosphate reductase: argC (GCM10025863_04280).
(4) N-Acetyl-L-glutamate 5-semialdehyde => N-Acetylornithine. N-Acetylornithine + 2-Oxoglutarate <=> N-Acetyl-L-glutamate 5-semialdehyde + L-Glutamate (R02283, EC 2.6.1.11). Catalysed by acetylornithine/N-succinyldiaminopimelate aminotransferase: argD (GCM10025863_04320).
(5) N-Acetylornithine <=> L-Ornithine. N-Acetylornithine + L-Glutamate <=> L-Ornithine + N-Acetyl-L-glutamate (R02282, EC 2.3.1.35). Catalysed by glutamate N-acetyltransferase / amino-acid N-acetyltransferase: argJ.

Further reactions:
* L-Arginine => L-Ornithine + Urea. L-Arginine + H2O <=> L-Ornithine + Urea (R00551, EC 3.5.3.1). Catalysed by arginase: rocF (GCM10025863_13010).
* L-Glutamate <=> Ammonia. L-Glutamate + NADP+ + H2O <=> 2-Oxoglutarate + Ammonia + NADPH + H+ (R00248, EC 1.4.1.4). Catalysed by glutamate dehydrogenase (NADP+): GCM10025863_15800.
* L-Glutamine => Ammonia. L-Glutamine + H2O <=> L-Glutamate + Ammonia (R00256, EC 3.5.1.2, 6.3.5.5). Catalysed by glutaminase: GCM10025863_17260; carbamoyl-phosphate synthase large subunit: carB; carbamoyl-phosphate synthase small subunit: carA; phosphoribosylformylglycinamidine synthase subunit PurQ / glutaminase: purQ (GCM10025863_23170).
* 2-Oxoglutarate => L-Glutamate. L-Alanine + 2-Oxoglutarate <=> Pyruvate + L-Glutamate (R00258, EC 2.6.1.2). Catalysed by alanine-synthesizing transaminase: GCM10025863_13460.
* 2-Oxoglutarate => L-Glutamate. L-Aspartate + 2-Oxoglutarate <=> Oxaloacetate + L-Glutamate (R00355, EC 2.6.1.1). Catalysed by aspartate aminotransferase: GCM10025863_32630.

Modules complete in this genome:
* Ornithine biosynthesis, glutamate => ornithine (M00028)
* Arginine biosynthesis, ornithine => arginine (M00844)
* Ornithine-ammonia cycle (M00978)
